Target: A0A8I6GFY5
Organism: Rattus norvegicus (translated from human by orthology)
Evidence: text mining, prediction, high-throughput screens or automatic expansion of pathway diagrams; not curated as such by hand
Identifier: A0A8I6GFY5

Text-mined or predicted regulation:
- Bcl6 induces transcription of A0A8I6GFY5 [ExTRI; PMID 21270405]
- Transcription factors without a cited paper, each regulates transcription of A0A8I6GFY5: A0A8I5ZMQ8, Egr1 [ENCODE-proximal, PAZAR, DoRothEA confidence D]; A6HTZ6, Rad21, Zbtb7a [ENCODE-proximal]; E2f4 [ARACNe-GTEx, PAZAR, DoRothEA confidence D]; Ets1, Fos, Mitf, Tfap2c [PAZAR, DoRothEA confidence D]; Zfp318 [ReMap, DoRothEA confidence D]